Organism: Zhongshania antarctica. Proteins placed by automatic annotation (unreviewed entries).

Sub-pathway: L-serine from 3-phospho-D-glycerate
Step 1 of 3: phosphoglycerate dehydrogenase (EC 1.1.1.95); 2-oxoglutarate reductase (EC 1.1.1.399). Genes: HNQ57_000726 (A0A840R0C6), HNQ57_002796 (A0A840R7C0)
  (2R)-3-phosphoglycerate + NAD(+) = 3-phosphooxypyruvate + NADH + H(+) [RHEA:12641]
  (R)-2-hydroxyglutarate + NAD(+) = 2-oxoglutarate + NADH + H(+) [RHEA:49612]
Step 2 of 3: phosphoserine transaminase (EC 2.6.1.52). Genes: serC (HNQ57_001411, A0A840R3F4)
  O-phospho-L-serine + 2-oxoglutarate = 3-phosphooxypyruvate + L-glutamate [RHEA:14329]
  4-(phosphooxy)-L-threonine + 2-oxoglutarate = (R)-3-hydroxy-2-oxo-4-phosphooxybutanoate + L-glutamate [RHEA:16573]
Step 3 of 3: phosphoserine phosphatase (EC 3.1.3.3). Genes: HNQ57_003261 (A0A840R8N3)
  O-phospho-D-serine + H2O = D-serine + phosphate [RHEA:24873]
  O-phospho-L-serine + H2O = L-serine + phosphate [RHEA:21208]

Pathway: L-serine biosynthesis (amino-acid biosynthesis) in Zhongshania antarctica.
